Pathway: Nitrotoluene degradation - Bartonella apis
KEGG pathway bapi00633
Organism: Bartonella apis (Prokaryotes > Bacteria > Alphaproteobacteria > Bartonella)
The steps and any description are KEGG's general ones. This genome's genes are matched to them by orthology.
Class: Metabolism > Xenobiotics biodegradation and metabolism

Reactions
  Trinitrotoluene => 4-Hydroxylamino-2,6-dinitrotoluene. Trinitrotoluene + 2 NADPH + 2 H+ <=> 4-Hydroxylamino-2,6-dinitrotoluene + 2 NADP+ + H2O (R08014, EC 1.-.-.-). Catalysed by N-ethylmaleimide reductase: BBC0122_021060.
  Trinitrotoluene => 4-Hydroxylamino-2,6-dinitrotoluene. Trinitrotoluene + 2 NADH + 2 H+ <=> 4-Hydroxylamino-2,6-dinitrotoluene + 2 NAD+ + H2O (R08017, EC 1.-.-.-). Catalysed by N-ethylmaleimide reductase: BBC0122_021060.
  Trinitrotoluene => 2-Hydroxylamino-4,6-dinitrotoluene. Trinitrotoluene + 2 NADH + 2 H+ <=> 2-Hydroxylamino-4,6-dinitrotoluene + 2 NAD+ + H2O (R08042, EC 1.-.-.-). Catalysed by N-ethylmaleimide reductase: BBC0122_021060.
